4-amino-4-deoxy-beta-L-arabinose-lipid A biosynthesis in Kosakonia arachidis

Class: Lipopolysaccharide metabolism. Proteins placed by automatic annotation (unreviewed entries).

Other members. Genes: arnT (SAMN05192562_108126, A0A1I7E1G1)
